# Polycyclic aromatic hydrocarbon degradation - Ramlibacter tataouinensis
KEGG pathway rta00624
Organism: Ramlibacter tataouinensis (Prokaryotes > Bacteria > Betaproteobacteria > Ramlibacter)
Genes are placed on KEGG's reference pathway by orthology. The organism may not use every step.
Class: Metabolism > Xenobiotics biodegradation and metabolism

Terephthalate degradation, terephthalate => 3,4-dihydroxybenzoate (module M00624, complete in this genome):
1. Terephthalate => (3S,4R)-3,4-Dihydroxycyclohexa-1,5-diene-1,4-dicarboxylate. Terephthalate + Oxygen + NADH + H+ <=> (3S,4R)-3,4-Dihydroxycyclohexa-1,5-diene-1,4-dicarboxylate + NAD+ (R05148, EC 1.14.12.15). Catalysed by terephthalate 1,2-dioxygenase oxygenase component alpha subunit: Rta_16750; terephthalate 1,2-dioxygenase oxygenase component beta subunit: Rta_16740; terephthalate 1,2-dioxygenase reductase component: Rta_16720.
2. (3S,4R)-3,4-Dihydroxycyclohexa-1,5-diene-1,4-dicarboxylate => 3,4-Dihydroxybenzoate. (3S,4R)-3,4-Dihydroxycyclohexa-1,5-diene-1,4-dicarboxylate + NAD+ <=> 3,4-Dihydroxybenzoate + CO2 + NADH + H+ (R01633, EC 1.3.1.53). Catalysed by 1,2-dihydroxy-3,5-cyclohexadiene-1,4-dicarboxylate dehydrogenase: Rta_16730.

Further reactions:
3,4-Dihydroxybenzoate => 3-Carboxy-cis,cis-muconate. 3,4-Dihydroxybenzoate + Oxygen <=> 3-Carboxy-cis,cis-muconate (R01631, EC 1.13.11.3). Catalysed by protocatechuate 3,4-dioxygenase, beta subunit: Rta_12030.
3,4-Dihydroxybenzoate => 4-Carboxy-2-hydroxymuconate semialdehyde. 3,4-Dihydroxybenzoate + Oxygen <=> 4-Carboxy-2-hydroxymuconate semialdehyde (R01632, EC 1.13.11.8). Catalysed by protocatechuate 4,5-dioxygenase, alpha chain: Rta_24770; protocatechuate 4,5-dioxygenase, beta chain: Rta_24760.

Modules complete in this genome:
Terephthalate degradation, terephthalate => 3,4-dihydroxybenzoate (M00624)
